L-ascorbate biosynthesis in Marinactinospora thermotolerans DSM 45154

Class: Cofactor biosynthesis. Proteins placed by automatic annotation (unreviewed entries).

Other members. Genes: SAMN02745673_03218 (A0A1T4S5F1)
